# Oxidative phosphorylation - Durio zibethinus (durian)
KEGG pathway dzi00190
Organism: Durio zibethinus (durian) (Eukaryotes > Plants > Eudicots > Mallow family)
Derived from the reference map by orthology, which does not show that the pathway is active here.
Class: Metabolism > Energy metabolism

## Reactions
Succinate + Quinone => Fumarate + Hydroquinone. Quinone + Succinate <=> Hydroquinone + Fumarate (R02164, EC 1.3.5.1). Catalysed by succinate dehydrogenase (ubiquinone) flavoprotein subunit: 111291933, 111300044, 111317178; succinate dehydrogenase (ubiquinone) iron-sulfur subunit: 111292406, SDH2-2 (111316591).
Ubiquinone + NADH + H+ => Ubiquinol + NAD+. Ubiquinone + NADH + H+ + 4 H+ <=> Ubiquinol + NAD+ + 4 H+ (R11945, EC 7.1.1.2). Catalysed by NADH dehydrogenase (ubiquinone) Fe-S protein 1: 111305806, 111314688; NADH dehydrogenase (ubiquinone) Fe-S protein 7: 111284488, 111299281, 111304109; NADH dehydrogenase (ubiquinone) Fe-S protein 8: 111296776, 111308861; NADH dehydrogenase (ubiquinone) flavoprotein 1: 111282492, 111287576, 111317979; NADH dehydrogenase (ubiquinone) flavoprotein 2: 111283282, 111305247, 111314280; NAD(P)H-quinone oxidoreductase subunit 1: ndhA (36165441); NAD(P)H-quinone oxidoreductase subunit 2: ndhB (36165400), ndhB (36165403); NAD(P)H-quinone oxidoreductase subunit 3: ndhC (36165458); NAD(P)H-quinone oxidoreductase subunit 4: ndhD (36165429); NAD(P)H-quinone oxidoreductase subunit 4L: ndhE (36165383); NAD(P)H-quinone oxidoreductase subunit 5: ndhF (36165446); NAD(P)H-quinone oxidoreductase subunit 6: ndhG (36165412); NAD(P)H-quinone oxidoreductase subunit H: ndhH (36165485); NAD(P)H-quinone oxidoreductase subunit I: ndhI (36165489); NAD(P)H-quinone oxidoreductase subunit J: 111280954, ndhJ (36165392); NAD(P)H-quinone oxidoreductase subunit K: ndhK (36165397).
Ubiquinone + Succinate <=> Ubiquinol + Fumarate (R13223, EC 1.3.5.1). Catalysed by succinate dehydrogenase (ubiquinone) flavoprotein subunit: 111291933, 111300044, 111317178; succinate dehydrogenase (ubiquinone) iron-sulfur subunit: 111292406, SDH2-2.

## Other genes on the map
111290753: cytochrome b-c1 complex subunit Rieske-4, mitochondrial-like [K00411; EC 7.1.1.8]
111292139: cytochrome b-c1 complex subunit Rieske-4, mitochondrial-like [K00411; EC 7.1.1.8]
111316505: cytochrome b-c1 complex subunit Rieske-4, mitochondrial-like [K00411; EC 7.1.1.8]
111307993: cytochrome b-c1 complex subunit 6-like [K00416]
111298984: cytochrome b-c1 complex subunit 7-2-like isoform X1 [K00417]
111292210: soluble inorganic pyrophosphatase PPA1-like isoform X1 [K01507; EC 3.6.1.1]
111294275: soluble inorganic pyrophosphatase 4 [K01507; EC 3.6.1.1]
111296094: soluble inorganic pyrophosphatase 4-like isoform X1 [K01507; EC 3.6.1.1]
111298161: soluble inorganic pyrophosphatase 6, chloroplastic-like [K01507; EC 3.6.1.1]
111304889: soluble inorganic pyrophosphatase 1 isoform X1 [K01507; EC 3.6.1.1]
111308643: soluble inorganic pyrophosphatase 6, chloroplastic-like [K01507; EC 3.6.1.1]
111311914: soluble inorganic pyrophosphatase 4-like [K01507; EC 3.6.1.1]
111313989: soluble inorganic pyrophosphatase 1-like isoform X1 [K01507; EC 3.6.1.1]
111316244: soluble inorganic pyrophosphatase PPA1-like [K01507; EC 3.6.1.1]
111274395: plasma membrane ATPase-like isoform X1 [K01535; EC 7.1.2.1]
111274397: plasma membrane ATPase 4-like isoform X1 [K01535; EC 7.1.2.1]
111274762: ATPase 10, plasma membrane-type-like isoform X1 [K01535; EC 7.1.2.1]
111278793: plasma membrane ATPase 4-like isoform X1 [K01535; EC 7.1.2.1]
111280359: plasma membrane ATPase-like isoform X1 [K01535; EC 7.1.2.1]
111280387: ATPase 10, plasma membrane-type-like [K01535; EC 7.1.2.1]
111283408: ATPase 11, plasma membrane-type [K01535; EC 7.1.2.1]
HA5 (111285634): plasma membrane ATPase 4 isoform X1 [K01535; EC 7.1.2.1]
111285659: plasma membrane ATPase 4-like [K01535; EC 7.1.2.1]
111289313: ATPase 11, plasma membrane-type-like isoform X1 [K01535; EC 7.1.2.1]
111291468: ATPase 11, plasma membrane-type-like [K01535; EC 7.1.2.1]
111291682: plasma membrane ATPase 1-like [K01535; EC 7.1.2.1]
111299455: plasma membrane ATPase 4-like isoform X1 [K01535; EC 7.1.2.1]
111302361: plasma membrane ATPase 4 isoform X1 [K01535; EC 7.1.2.1]
111302910: ATPase 8, plasma membrane-type [K01535; EC 7.1.2.1]
111303441: plasma membrane ATPase 4-like [K01535; EC 7.1.2.1]
111312316: ATPase 11, plasma membrane-type-like [K01535; EC 7.1.2.1]
atpI (36165492): ATPase subunit IV [K02108]
111285032: LOW QUALITY PROTEIN: ATP synthase subunit b', chloroplastic-like [K02109]
111304072: ATP synthase subunit b', chloroplastic-like [K02109]
111315790: uncharacterized protein LOC111315790 [K02109]
atpF (36165428): ATPase subunit I [K02109]
atpH (36165477): ATPase subunit III [K02110]
atpA (36165449): ATP synthase CF1 alpha subunit [K02111; EC 7.1.2.2, 7.2.2.1]
atpB (36165434): ATP synthase CF1 beta subunit [K02112; EC 7.1.2.2, 7.2.2.1]
111276595: ATP synthase subunit delta, chloroplastic-like [K02113]
111305976: ATP synthase delta chain, chloroplastic-like [K02113]
atpE (36165453): ATP synthase CF1 epsilon subunit [K02114]
111275672: ATP synthase gamma chain 2, chloroplastic-like [K02115]
111280275: ATP synthase gamma chain, chloroplastic-like [K02115]
111318812: ATP synthase gamma chain, chloroplastic-like [K02115]
111282140: ATP synthase subunit beta, mitochondrial [K02133; EC 7.1.2.2]
111287607: ATP synthase subunit beta, mitochondrial [K02133; EC 7.1.2.2]
111317777: ATP synthase subunit beta, mitochondrial-like [K02133; EC 7.1.2.2]
111299779: ATP synthase subunit epsilon, mitochondrial-like isoform X1 [K02135]
111310291: ATP synthase subunit d, mitochondrial-like [K02138]
111297042: V-type proton ATPase subunit H-like isoform X1 [K02144]
111275358: V-type proton ATPase catalytic subunit A-like [K02145; EC 7.1.2.2]
111278892: V-type proton ATPase catalytic subunit A-like [K02145; EC 7.1.2.2]
111280475: V-type proton ATPase catalytic subunit A [K02145; EC 7.1.2.2]
111299606: V-type proton ATPase subunit d2 [K02146]
111289625: V-type proton ATPase subunit B 2 [K02147]
111300881: V-type proton ATPase subunit B2 isoform X1 [K02147]
111311159: V-type proton ATPase subunit B 2-like isoform X1 [K02147]
VAB1 (111312843): V-type proton ATPase subunit B2 isoform X1 [K02147]
111299686: V-type proton ATPase subunit D-like [K02149]
111288241: V-type proton ATPase subunit E2-like isoform X1 [K02150]
111291123: V-type proton ATPase subunit E-like [K02150]
111306869: V-type proton ATPase subunit E [K02150]
111277691: V-type proton ATPase subunit G1-like [K02152]
111293950: V-type proton ATPase subunit G-like [K02152]
111310306: V-type proton ATPase subunit G1-like [K02152]
111311851: V-type proton ATPase subunit G-like isoform X1 [K02152]
111287578: V-type proton ATPase subunit e1-like [K02153]
111301572: V-type proton ATPase subunit e1 [K02153]
111284635: V-type proton ATPase subunit a1-like isoform X1 [K02154]
111297075: V-type proton ATPase subunit a3-like isoform X1 [K02154]
111303864: V-type proton ATPase subunit a1-like isoform X1 [K02154]
111308831: V-type proton ATPase subunit a3-like [K02154]
111312769: V-type proton ATPase subunit a3-like [K02154]
111292219: V-type proton ATPase 16 kDa proteolipid subunit [K02155]
111300089: V-type proton ATPase 16 kDa proteolipid subunit-like [K02155]
111306128: V-type proton ATPase 16 kDa proteolipid subunit-like [K02155]
111312294: V-type proton ATPase 16 kDa proteolipid subunit-like [K02155]
111312783: V-type proton ATPase 16 kDa proteolipid subunit [K02155]
111315320: V-type proton ATPase 16 kDa proteolipid subunit-like [K02155]
111316254: V-type proton ATPase 16 kDa proteolipid subunit-like isoform X1 [K02155]
111279991: protoheme IX farnesyltransferase, mitochondrial-like isoform X1 [K02257; EC 2.5.1.141]
111307909: protoheme IX farnesyltransferase, mitochondrial-like [K02257; EC 2.5.1.141]
111276405: cytochrome c oxidase assembly protein COX15-like [K02259; EC 1.17.99.9]
COX15 (111286989): cytochrome c oxidase assembly protein COX15-like [K02259; EC 1.17.99.9]
111287619: cytochrome c oxidase assembly protein subunit 17 [K02260]
111315789: cytochrome c oxidase subunit 3 [K02262]
111299914: cytochrome c oxidase subunit 6a, mitochondrial-like [K02266]
111275089: internal alternative NAD(P)H-ubiquinone oxidoreductase A1, mitochondrial-like [K03885; EC 1.6.5.9]
NDB3 (111275108): external alternative NAD(P)H-ubiquinone oxidoreductase B2, mitochondrial [K03885; EC 1.6.5.9]
111280812: external alternative NAD(P)H-ubiquinone oxidoreductase B2, mitochondrial-like [K03885; EC 1.6.5.9]
NDB1 (111282916): external alternative NAD(P)H-ubiquinone oxidoreductase B1, mitochondrial [K03885; EC 1.6.5.9]
111302122: internal alternative NAD(P)H-ubiquinone oxidoreductase A2, mitochondrial-like [K03885; EC 1.6.5.9]
111308435: external alternative NAD(P)H-ubiquinone oxidoreductase B4, mitochondrial-like isoform X1 [K03885; EC 1.6.5.9]
111291749: NADH dehydrogenase [ubiquinone] iron-sulfur protein 4, mitochondrial-like [K03937]
111310822: NADH dehydrogenase [ubiquinone] iron-sulfur protein 4, mitochondrial-like [K03937]
111309949: NADH dehydrogenase [ubiquinone] 1 alpha subcomplex subunit 6-like [K03950]
111279608: NADH dehydrogenase [ubiquinone] 1 alpha subcomplex subunit 8-B-like [K03952]
111292511: NADH dehydrogenase [ubiquinone] 1 alpha subcomplex subunit 8-B-like [K03952]
111277694: acyl carrier protein 2, mitochondrial-like [K03955]
111287434: acyl carrier protein 1, mitochondrial-like [K03955]
111304529: acyl carrier protein 1, mitochondrial-like [K03955]
111277666: cytochrome c-like [K08738]
111283017: cytochrome c-like [K08738]
111315801: cytochrome c-like [K08738]
111303858: probable NADH dehydrogenase [ubiquinone] 1 alpha subcomplex subunit 12 [K11352]
111279994: NADH dehydrogenase (ubiquinone) 1 alpha subcomplex subunit 13 [K11353]

## Modules complete in this genome
NAD(P)H:quinone oxidoreductase, chloroplasts and cyanobacteria (M00145)
F-type ATPase, prokaryotes and chloroplasts (M00157)
